AGORA2 Stenotrophomonas rhizophila PCA13: Cholesterol metabolism
Organism: Stenotrophomonas rhizophila PCA13
4 reactions and 3 genes.

reaction | equation | compartment | EC | gene rule | PMID
Dimethylallyltranstransferase | Dimethylallyl diphosphate + Isopentenyl diphosphate => Geranyl diphosphate + Diphosphate | cytosol | 2.5.1.1 | unknown genes and g.245260.CDS.2560 and g.245260.CDS.1410 | -
Geranyltranstransferase | Geranyl diphosphate + Isopentenyl diphosphate => Farnesyl diphosphate + Diphosphate | cytosol | 2.5.1.10 | g.245260.CDS.2560 and g.245260.CDS.1410 and unknown genes | -
Farnesyltranstransferase | Farnesyl diphosphate + Isopentenyl diphosphate => 2-trans,6-trans,10-trans-geranylgeranyl diphosphate(3-) + Diphosphate | cytosol | 2.5.1.29 | g.245260.CDS.2560 | -
Farnesyltranstransferase (Trans, Trans, Cis-Geranylgeranyl Diphosphate-Generating) | Farnesyl diphosphate + Isopentenyl diphosphate => Diphosphate + trans,trans,cis-Geranylgeranyl diphosphate | cytosol | 2.5.1.- | g.245260.CDS.2995 | -

Genes: g.245260.CDS.2560, g.245260.CDS.1410, g.245260.CDS.2995